XMP biosynthesis via de novo pathway in Fusarium longipes

Class: Purine metabolism. Proteins placed by automatic annotation (unreviewed entries).

Sub-pathway: XMP from IMP
Step 1 of 1: IMP dehydrogenase (EC 1.1.1.205). Genes: FLONG3_7469 (A0A395SCZ1)
  IMP + NAD(+) + H2O = XMP + NADH + H(+) [RHEA:11708]
